L-histidine biosynthesis in Lysinibacillus odysseyi 34hs-1 = NBRC 100172

Class: Amino-acid biosynthesis. Proteins placed by automatic annotation (unreviewed entries).

Sub-pathway: L-histidine from 5-phospho-alpha-D-ribose 1-diphosphate
Step 1 of 9: ATP phosphoribosyltransferase (EC 2.4.2.17). Genes: hisG (CD32_18500, A0A0A3IHA5)
  1-(5-phospho-beta-D-ribosyl)-ATP + diphosphate = 5-phospho-alpha-D-ribose 1-diphosphate + ATP [RHEA:18473]
Step 3 of 9: phosphoribosyl-AMP cyclohydrolase (EC 3.5.4.19); phosphoribosyl-ATP diphosphatase (EC 3.6.1.31). Genes: hisI (CD32_18475, A0A0A3IHA1)
  1-(5-phospho-beta-D-ribosyl)-5'-AMP + H2O = 1-(5-phospho-beta-D-ribosyl)-5-[(5-phospho-beta-D-ribosylamino)methylideneamino]imidazole-4-carboxamide [RHEA:20049]
  1-(5-phospho-beta-D-ribosyl)-ATP + H2O = 1-(5-phospho-beta-D-ribosyl)-5'-AMP + diphosphate + H(+) [RHEA:22828]
Step 5 of 9: imidazole glycerol-phosphate synthase (EC 4.3.2.10). Genes: hisF (CD32_18480, A0A0A3IDJ7)
  5-[(5-phospho-1-deoxy-D-ribulos-1-ylimino)methylamino]-1-(5-phospho-beta-D-ribosyl)imidazole-4-carboxamide + L-glutamine = D-erythro-1-(imidazol-4-yl)glycerol 3-phosphate + 5-amino-1-(5-phospho-beta-D-ribosyl)imidazole-4-carboxamide + L-glutamate + H(+) [RHEA:24793]
Step 5 of 9: imidazole glycerol-phosphate synthase (EC 4.3.2.10); glutaminase (EC 3.5.1.2). Genes: hisH (CD32_18485, A0A0A3J702)
  5-[(5-phospho-1-deoxy-D-ribulos-1-ylimino)methylamino]-1-(5-phospho-beta-D-ribosyl)imidazole-4-carboxamide + L-glutamine = D-erythro-1-(imidazol-4-yl)glycerol 3-phosphate + 5-amino-1-(5-phospho-beta-D-ribosyl)imidazole-4-carboxamide + L-glutamate + H(+) [RHEA:24793]
  L-glutamine + H2O = L-glutamate + NH4(+) [RHEA:15889]
Step 6 of 9: imidazoleglycerol-phosphate dehydratase (EC 4.2.1.19). Genes: hisB (CD32_18490, A0A0A3IJ49)
  D-erythro-1-(imidazol-4-yl)glycerol 3-phosphate = 3-(imidazol-4-yl)-2-oxopropyl phosphate + H2O [RHEA:11040]
Step 7 of 9: histidinol-phosphate transaminase (EC 2.6.1.9). Genes: hisC (CD32_10985, A0A0A3INC6)
  L-histidinol phosphate + 2-oxoglutarate = 3-(imidazol-4-yl)-2-oxopropyl phosphate + L-glutamate [RHEA:23744]
Step 8 of 9: histidinol-phosphatase (EC 3.1.3.15). Genes: CD32_15350 (A0A0A3IEL7)
  L-histidinol phosphate + H2O = L-histidinol + phosphate [RHEA:14465]
Step 9 of 9: histidinol dehydrogenase (EC 1.1.1.23). Genes: hisD (CD32_18495, A0A0A3IDQ0)
  L-histidinol + 2 NAD(+) + H2O = L-histidine + 2 NADH + 3 H(+) [RHEA:20641]

Not placed at a step:
Other members. Genes: hisZ (CD32_18505, A0A0A3IDK1)
